Organism: Olea europaea
Source: MapMan bin assignment (PLAZA 5.0)

Alpha subcomplex (17):
Oeu055049.1, Oeu064133.1, Oeu052085.1, Oeu003331.1, Oeu062167.1, Oeu008708.1, Oeu007709.1, Oeu026929.1, Oeu008826.1, Oeu015439.4, Oeu003268.1, Oeu007820.2, Oeu007878.1, Oeu028466.1, Oeu008823.1, Oeu035181.1, Oeu061668.1

Carbonic anhydrase component (3):
Oeu002829.2, Oeu012313.1, Oeu041358.1

Beta subcomplex (12):
Oeu033769.1, Oeu038276.1, Oeu010607.1, Oeu006279.1, Oeu011653.1, Oeu005493.1, Oeu046994.1, Oeu000158.1, Oeu024849.1, Oeu046129.2, Oeu005968.1, Oeu020711.1

Component NduFS4 (2):
Oeu013325.3, Oeu014251.1

Component NduFS5 (1):
Oeu054123.1

Component NduFS6 (2):
Oeu031704.1, Oeu063732.2

Component NDUFC1 (1):
Oeu021782.1

Component NDUFC2 (3):
Oeu005613.1, Oeu039133.1, Oeu046914.1

Component P2 (2):
Oeu031471.1, Oeu035567.1

MapMan bin: Cellular respiration > oxidative phosphorylation > NADH dehydrogenase complex > non-core modules
Identifier: 2.4.1.4
Parent bin: Cellular respiration > oxidative phosphorylation > NADH dehydrogenase complex
Child terms with annotated genes: Cellular respiration > oxidative phosphorylation > NADH dehydrogenase complex > non-core modules > alpha subcomplex (17); Cellular respiration > oxidative phosphorylation > NADH dehydrogenase complex > non-core modules > carbonic anhydrase component (gamma-CA) (3); Cellular respiration > oxidative phosphorylation > NADH dehydrogenase complex > non-core modules > beta subcomplex (12); Cellular respiration > oxidative phosphorylation > NADH dehydrogenase complex > non-core modules > component NduFS4 (2); Cellular respiration > oxidative phosphorylation > NADH dehydrogenase complex > non-core modules > component NduFS5 (1); Cellular respiration > oxidative phosphorylation > NADH dehydrogenase complex > non-core modules > component NduFS6 (2); Cellular respiration > oxidative phosphorylation > NADH dehydrogenase complex > non-core modules > component NDUFC1 (1); Cellular respiration > oxidative phosphorylation > NADH dehydrogenase complex > non-core modules > component NDUFC2 (3); Cellular respiration > oxidative phosphorylation > NADH dehydrogenase complex > non-core modules > component P2 (2)
